Organism: Sphingobium subterraneum. Proteins placed by automatic annotation (unreviewed entries).

Sub-pathway: CDP-diacylglycerol from sn-glycerol 3-phosphate
Step 3 of 3: phosphatidate cytidylyltransferase (EC 2.7.7.41). Genes: FHS92_001160 (A0A841IXR4)
  a 1,2-diacyl-sn-glycero-3-phosphate + CTP + H(+) = a CDP-1,2-diacyl-sn-glycerol + diphosphate [RHEA:16229]

Pathway: CDP-diacylglycerol biosynthesis (phospholipid metabolism) in Sphingobium subterraneum.
